Activation of pre-replication complex

Organism: Arachis duranensis
Source: Plant Reactome R-ADU-9645850

Inferred computationally, by protein orthology, from the curated rice pathway; names of forms and residue numbers follow that pathway's proteins.

Parent pathway: G1/S transition

Steps, following the curated links (steps without a link are placed after those that make their inputs):

Reaction 1: Association of TOPBP1 with CDC45
Aradu.CB4W7 + Aradu.SSH0X => TOPBP1:CDC45
Location: nucleoplasm
Where:
  TOPBP1:CDC45 = complex of Aradu.CB4W7, Aradu.SSH0X
Leads to: step 2

Reaction 2: Recruitment of CDC45
MCM10:active pre-RC + TOPBP1:CDC45 [nucleoplasm] => MCM10:active pre-RC:CDC45:TOPBP1 [nucleoplasm]
Where:
  MCM10:active pre-RC = complex of MCM2-7, origin of replication, Ghost homologue of MCM10, ORC1-6
  MCM2-7 = complex of 4 Aradu.LD4PA, Aradu.X5WR6, Aradu.WM9ZG
  ORC1-6 = complex of Aradu.GJB7M, Aradu.MSM74, Homologues of ORC3, Aradu.K9R11, Homologues of ORC5, Aradu.SA9NZ
  Homologues of ORC3 = any of Aradu.3V9VW, Aradu.N7633
  Homologues of ORC5 = any of Aradu.JV8C6, Aradu.G3QNW
  MCM10:active pre-RC:CDC45:TOPBP1 = complex of TOPBP1:CDC45, MCM10:active pre-RC
Leads to: step 3

Reaction 3: Association of RPA proteins with Pre-RC at origin
MCM10:active pre-RC:CDC45:TOPBP1 + RPA-B + RPA-C => MCM10:active pre-RC:CDC45:TOPBP1:RPA-BC
Location: nucleoplasm
Where:
  RPA-B = complex of Aradu.JLJ0X, Aradu.BZ1Y7, Homologues of RPA3
  Homologues of RPA3 = any of Aradu.Z5EKS, Aradu.31IVL
  RPA-C = complex of Homologues of RPA3, Homologues of RPA1C, Ghost homologue of RPA2C
  Homologues of RPA1C = any of Aradu.EZW7V, Aradu.T9UN0
  MCM10:active pre-RC:CDC45:TOPBP1:RPA-BC = complex of MCM10:active pre-RC:CDC45:TOPBP1, RPA-B, RPA-C
Leads to: step 5, step 4

Reaction 4: Binding of DNA polymerase epsilon at origin
origin of replication + POLE => POLE:origin complex
Location: nucleoplasm
Positive regulators: MCM10:active pre-RC:CDC45:TOPBP1:RPA-BC
Where:
  POLE = complex of Ghost homologue of POLE1, Aradu.E7MSQ
  POLE:origin complex = complex of POLE, origin of replication
Leads to: step 5

Reaction 5: Binding of DNA polymerase alpha:primase at origin
DNA polymerase alpha:primase + POLE:origin complex => DNA polymerase alpha:primase:POLE:origin complex
Location: nucleoplasm
Where:
  DNA polymerase alpha:primase = complex of Aradu.8XK1K, Homologues of POLA2, Aradu.PU0PL, Ghost homologue of POLA4
  Homologues of POLA2 = any of Aradu.5VS0D, Aradu.U14K2
  DNA polymerase alpha:primase:POLE:origin complex = complex of Aradu.8XK1K, Homologues of POLA2, Aradu.PU0PL, Ghost homologue of POLA4, 2 Ghost homologue of POLE1, Ghost homologue of POLE2, Aradu.E7MSQ, origin of replication
Leads on, in another pathway, to: Synthesis of 6-10 nucelotide RNA primer at origin (in DNA replication Initiation)

Reaction 6: Displacement of CDC6 from pre-replication complex
Pre-RC => Origin:ORC:MCM2-7 + Aradu.ZVZ8N
Location: nucleoplasm
Where:
  Pre-RC = complex of 2 MCM2-7, ORC1-6, Aradu.ZVZ8N
  Origin:ORC:MCM2-7 = complex of 2 MCM2-7, Origin of replication:ORC1-6
  Origin of replication:ORC1-6 = complex of ORC1-6, origin of replication
Follows, from another pathway: Loading of MCM2-7 (in Assembly of pre-replication complex)

Participating genes (25): Aradu.31IVL, Aradu.3V9VW, Aradu.5VS0D, Aradu.8XK1K, Aradu.BZ1Y7, Aradu.CB4W7, Aradu.E7MSQ, Aradu.EZW7V, Aradu.G3QNW, Aradu.GJB7M, Aradu.JLJ0X, Aradu.JV8C6, Aradu.K9R11, Aradu.LD4PA, Aradu.MSM74, Aradu.N7633, Aradu.PU0PL, Aradu.SA9NZ, Aradu.SSH0X, Aradu.T9UN0, Aradu.U14K2, Aradu.WM9ZG, Aradu.X5WR6, Aradu.Z5EKS, Aradu.ZVZ8N